Glycerophospholipid metabolism in Mycobacterium shinjukuense

Class: Membrane lipid metabolism. Proteins placed by automatic annotation (unreviewed entries).

Member: glycerol-3-phosphate dehydrogenase [NAD(P)(+)] (EC 1.1.1.94); glycerol-3-phosphate dehydrogenase (NAD(+)) (EC 1.1.1.8). Genes: gpsA (MSHI_06960, A0A7I7MLP8), gpsA2 (MSHI_28730, A0A7I7MT32)
  sn-glycerol 3-phosphate + NAD(+) = dihydroxyacetone phosphate + NADH + H(+) [RHEA:11092]
  sn-glycerol 3-phosphate + NADP(+) = dihydroxyacetone phosphate + NADPH + H(+) [RHEA:11096]
